Organism: Petunia axillaris
Source: MapMan bin assignment (PLAZA 5.0)

Genes assigned to this bin (2):
- Peaxi162Scf00114g01013
- Peaxi162Scf00114g01014

MapMan bin: Cell cycle organisation > mitosis and meiosis > sister chromatid separation > cohesin regulator complex > meiotic-specific Kleisin-type component SYN1
Identifier: 13.3.4.1.4
Parent bin: Cell cycle organisation > mitosis and meiosis > sister chromatid separation > cohesin regulator complex
